Cobalamine/B12 biosynthesis in Polaribacter MED152

Genome GCF_000152945.2 (Bacteroidota); 2 of 24 orthologous groups present.

- CysG, Uroporphyrinogen-III C-methyltransferase (COG0007; EC 2.1.1.107): MED152_RS06135 (WP_015480991.1, 256 aa)
- PduO, Cob(II)alamin adenosyltransferase (COG2096; EC 2.5.1.17): MED152_RS00770 (WP_015479931.1, 191 aa)
Not found in this genome: CobF (COG2243), CobJ (COG1010), CobM (COG2875), CobK (COG2099), CobL (COG2241), CobL (COG2242), CobH (COG2082), CobB (COG1797), CobN (COG1429), CobT2 (COG4547), BtuR (COG2109), CobQ (COG1492), CbiB (COG1270), CobY (COG2266), CobU (COG2087), CobS (COG0368), CbiK (COG4822), SirB (COG2138), CbiG (COG2073), CbiD (COG1903), CobT (COG2038), CbiZ (COG1865)
